MapMan bin: Photosynthesis > photophosphorylation > photosystem II > assembly > chaperone-like assembly factor (SCO2/CYO1)
Species: Malus domestica
Database: MapMan bin assignment (PLAZA 5.0)
Identifier: 1.1.1.3.16
Parent bin: Photosynthesis > photophosphorylation > photosystem II > assembly

Genes assigned to this bin (1):
- MD10G1094200
